GDP-L-fucose biosynthesis via de novo pathway in Brucella thiophenivorans

Class: Nucleotide-sugar biosynthesis. Proteins placed by automatic annotation (unreviewed entries).

Sub-pathway: GDP-L-fucose from GDP-alpha-D-mannose
Step 2 of 2: GDP-L-fucose synthase (EC 1.1.1.271). Genes: fcl (CEV31_2681, A0A256FM05)
  GDP-beta-L-fucose + NADP(+) = GDP-4-dehydro-alpha-D-rhamnose + NADPH + H(+) [RHEA:18885]
